Organism: Fulvivirga lutea S481, genome GCF_017068455.1 (Bacteroidota); 5 of 11 orthologous groups of one pathway present.

- IlvA, Threonine deaminase (COG1171; EC 4.3.1.19): JR347_RS03535 (WP_205722674.1, 319 aa)
  L-threonine = 2-oxobutanoate + NH4(+)
- IlvB, Acetolactate synthase large subunit (COG0028; EC 2.2.1.6): JR347_RS10755 (WP_205720609.1, 375 aa)
  2 pyruvate + H(+) = (2S)-2-acetolactate + CO2
- LeuA, Isopropylmalate synthase (COG0119; EC 2.3.3.13): JR347_RS14015 (WP_205721217.1, 284 aa)
  3-methyl-2-oxobutanoate + acetyl-CoA + H2O = (2S)-2-isopropylmalate + CoA + H(+)
- IlvE, Branched-chain amino acid aminotransferase (COG0115; EC 2.6.1.42): JR347_RS01055 (WP_205722216.1, 354 aa), JR347_RS03235 (WP_205722617.1, 299 aa), JR347_RS12215 (WP_205720887.1, 268 aa)
  L-leucine + 2-oxoglutarate = 4-methyl-2-oxopentanoate + L-glutamate
- AspB, Alanine aminotransferase (COG0436; EC 2.6.1.2): JR347_RS01705 (WP_205722338.1, 396 aa), JR347_RS02235 (WP_205722436.1, 379 aa)
  L-alanine + 2-oxoglutarate = pyruvate + L-glutamate
Not found in this genome: IlvH (COG0440), IlvC (COG0059), IlvD (COG0129), LeuC (COG0065), LeuD (COG0066), TyrB (COG1448)

Pathway or system: Isoleucine, leucine, valine biosynthesis.
